A KEGG organism pathway
Organism: Streptacidiphilus sp. P02-A3a (Prokaryotes > Bacteria > Actinomycetota > Streptacidiphilus)
Projected from a reference pathway through KEGG orthologs, so not all of it need apply to this organism.

Genes
  GXP74_00090: peptidylprolyl isomerase [K03767; EC 5.2.1.8]

The pathway described above: Viral life cycle - HIV-1 - Streptacidiphilus sp. P02-A3a
KEGG pathway strh03250
Class: Genetic Information Processing > Information processing in viruses
